L-histidine biosynthesis in Rubrivivax rivuli

Class: Amino-acid biosynthesis. Proteins placed by automatic annotation (unreviewed entries).

Sub-pathway: L-histidine from 5-phospho-alpha-D-ribose 1-diphosphate
Step 1 of 9: ATP phosphoribosyltransferase (EC 2.4.2.17). Genes: hisG (EOE66_06200, A0A437RKQ7)
  1-(5-phospho-beta-D-ribosyl)-ATP + diphosphate = 5-phospho-alpha-D-ribose 1-diphosphate + ATP [RHEA:18473]
Step 2 of 9: phosphoribosyl-ATP diphosphatase (EC 3.6.1.31). Genes: hisE (EOE66_06475, A0A437RKU9)
  1-(5-phospho-beta-D-ribosyl)-ATP + H2O = 1-(5-phospho-beta-D-ribosyl)-5'-AMP + diphosphate + H(+) [RHEA:22828]
Step 3 of 9: phosphoribosyl-AMP cyclohydrolase (EC 3.5.4.19); phosphoribosyl-ATP diphosphatase (EC 3.6.1.31). Genes: hisI (EOE66_06470, A0A437RKT4)
  1-(5-phospho-beta-D-ribosyl)-5'-AMP + H2O = 1-(5-phospho-beta-D-ribosyl)-5-[(5-phospho-beta-D-ribosylamino)methylideneamino]imidazole-4-carboxamide [RHEA:20049]
  1-(5-phospho-beta-D-ribosyl)-ATP + H2O = 1-(5-phospho-beta-D-ribosyl)-5'-AMP + diphosphate + H(+) [RHEA:22828]
Step 4 of 9: 1-(5-phosphoribosyl)-5-[(5-phosphoribosylamino)methylideneamino]imidazole-4-carboxamide isomerase (EC 5.3.1.16). Genes: hisA (EOE66_06175, A0A437RKP3)
  1-(5-phospho-beta-D-ribosyl)-5-[(5-phospho-beta-D-ribosylamino)methylideneamino]imidazole-4-carboxamide = 5-[(5-phospho-1-deoxy-D-ribulos-1-ylimino)methylamino]-1-(5-phospho-beta-D-ribosyl)imidazole-4-carboxamide [RHEA:15469]
Step 5 of 9: imidazole glycerol-phosphate synthase (EC 4.3.2.10). Genes: hisF (EOE66_21125, A0A437R9I2), hisF (EOE66_21160, A0A437R9J2), hisF (EOE66_06165, A0A437RKM0)
  5-[(5-phospho-1-deoxy-D-ribulos-1-ylimino)methylamino]-1-(5-phospho-beta-D-ribosyl)imidazole-4-carboxamide + L-glutamine = D-erythro-1-(imidazol-4-yl)glycerol 3-phosphate + 5-amino-1-(5-phospho-beta-D-ribosyl)imidazole-4-carboxamide + L-glutamate + H(+) [RHEA:24793]
Step 5 of 9: imidazole glycerol-phosphate synthase (EC 4.3.2.10); glutaminase (EC 3.5.1.2). Genes: hisH (EOE66_21165, A0A437R9J3), hisH (EOE66_21130, A0A437R9M8), hisH (EOE66_06180, A0A437RKM3)
  5-[(5-phospho-1-deoxy-D-ribulos-1-ylimino)methylamino]-1-(5-phospho-beta-D-ribosyl)imidazole-4-carboxamide + L-glutamine = D-erythro-1-(imidazol-4-yl)glycerol 3-phosphate + 5-amino-1-(5-phospho-beta-D-ribosyl)imidazole-4-carboxamide + L-glutamate + H(+) [RHEA:24793]
  L-glutamine + H2O = L-glutamate + NH4(+) [RHEA:15889]
Step 6 of 9: imidazoleglycerol-phosphate dehydratase (EC 4.2.1.19). Genes: hisB (EOE66_06185, A0A437RKL1)
  D-erythro-1-(imidazol-4-yl)glycerol 3-phosphate = 3-(imidazol-4-yl)-2-oxopropyl phosphate + H2O [RHEA:11040]
Step 7 of 9: histidinol-phosphate transaminase (EC 2.6.1.9). Genes: hisC (EOE66_06190, A0A437RKZ0)
  L-histidinol phosphate + 2-oxoglutarate = 3-(imidazol-4-yl)-2-oxopropyl phosphate + L-glutamate [RHEA:23744]
Step 9 of 9: histidinol dehydrogenase (EC 1.1.1.23). Genes: hisD (EOE66_06195, A0A437RKL8)
  L-histidinol + 2 NAD(+) + H2O = L-histidine + 2 NADH + 3 H(+) [RHEA:20641]

Not placed at a step:
Other members. Genes: hisZ (EOE66_15255, A0A437RFF4)
